UMP biosynthesis via de novo pathway in Paraliobacillus ryukyuensis

Class: Pyrimidine metabolism. Proteins placed by automatic annotation (unreviewed entries).

Sub-pathway: (S)-dihydroorotate from bicarbonate
Step 1 of 3: carbamoyl-phosphate synthase (glutamine-hydrolyzing) (EC 6.3.5.5); glutaminase (EC 3.5.1.2). Genes: carA (DES48_10376, A0A366EBF1), carA (DES48_101606, A0A366EHH7)
  hydrogencarbonate + L-glutamine + 2 ATP + H2O = carbamoyl phosphate + L-glutamate + 2 ADP + phosphate + 2 H(+) [RHEA:18633]
  L-glutamine + H2O = L-glutamate + NH4(+) [RHEA:15889]
Step 1 of 3: carbamoyl-phosphate synthase (glutamine-hydrolyzing) (EC 6.3.5.5); carbamoyl-phosphate synthase (ammonia) (EC 6.3.4.16). Genes: carB (DES48_10375, A0A366EDC4), carB (DES48_101605, A0A366EHD3)
  hydrogencarbonate + L-glutamine + 2 ATP + H2O = carbamoyl phosphate + L-glutamate + 2 ADP + phosphate + 2 H(+) [RHEA:18633]
  hydrogencarbonate + NH4(+) + 2 ATP = carbamoyl phosphate + 2 ADP + phosphate + 2 H(+) [RHEA:18029]
Step 2 of 3: aspartate carbamoyltransferase (EC 2.1.3.2). Genes: pyrB (DES48_101608, A0A366EHM2)
  carbamoyl phosphate + L-aspartate = N-carbamoyl-L-aspartate + phosphate + H(+) [RHEA:20013]
Step 3 of 3: dihydroorotase (EC 3.5.2.3). Genes: pyrC (DES48_101607, A0A366EHP6)
  (S)-dihydroorotate + H2O = N-carbamoyl-L-aspartate + H(+) [RHEA:24296]

Sub-pathway: orotate from (S)-dihydroorotate (NAD(+) route)
Step 1 of 1: dihydroorotate dehydrogenase (NAD(+)) (EC 1.3.1.14). Genes: pyrD (DES48_101603, A0A366EK45)
  (S)-dihydroorotate + NAD(+) = orotate + NADH + H(+) [RHEA:13513]
  (S)-dihydroorotate + A = orotate + AH2 [RHEA:18073]

Sub-pathway: UMP from orotate
Step 1 of 2: orotate phosphoribosyltransferase (EC 2.4.2.10). Genes: pyrE (DES48_101601, A0A366EHH8)
  orotidine 5'-phosphate + diphosphate = orotate + 5-phospho-alpha-D-ribose 1-diphosphate [RHEA:10380]
Step 2 of 2: orotidine-5'-phosphate decarboxylase (EC 4.1.1.23). Genes: pyrF (DES48_101602, A0A366EHN0)
  orotidine 5'-phosphate + H(+) = UMP + CO2 [RHEA:11596]

Not placed at a step:
Other members. Genes: pyrK (DES48_101604, A0A366EJG5)
